Organism: Wenxinia saemankumensis. Proteins placed by automatic annotation (unreviewed entries).

Member: glycine hydroxymethyltransferase (EC 2.1.2.1); D-alanine 2-hydroxymethyltransferase (EC 2.1.2.7). Genes: glyA (SAMN05444417_2172, A0A1M6ETR5)
  (6R)-5,10-methylene-5,6,7,8-tetrahydrofolate + glycine + H2O = (6S)-5,6,7,8-tetrahydrofolate + L-serine [RHEA:15481]
  (6R)-5,10-methylene-5,6,7,8-tetrahydrofolate + D-alanine + H2O = 2-methylserine + (6S)-5,6,7,8-tetrahydrofolate [RHEA:10064]
Member: methylenetetrahydrofolate reductase (NADH) (EC 1.5.1.54); methylenetetrahydrofolate reductase [NAD(P)H] (EC 1.5.1.20). Genes: SAMN05444417_2974 (A0A1M6GX13)
  (6S)-5-methyl-5,6,7,8-tetrahydrofolate + NAD(+) = (6R)-5,10-methylene-5,6,7,8-tetrahydrofolate + NADH + H(+) [RHEA:19821]
Member: methylenetetrahydrofolate dehydrogenase (NADP(+)) (EC 1.5.1.5); methenyltetrahydrofolate cyclohydrolase (EC 3.5.4.9). Genes: folD (SAMN05444417_0935, A0A1M6BZW5)
  (6R)-5,10-methylene-5,6,7,8-tetrahydrofolate + NADP(+) = (6R)-5,10-methenyltetrahydrofolate + NADPH [RHEA:22812]
  (6R)-5,10-methenyltetrahydrofolate + H2O = (6R)-10-formyltetrahydrofolate + H(+) [RHEA:23700]

Pathway: tetrahydrofolate interconversion (one-carbon metabolism) in Wenxinia saemankumensis.
